Heme O biosynthesis in Paraperlucidibaca baekdonensis

Class: Porphyrin-containing compound metabolism. Proteins placed by automatic annotation (unreviewed entries).

Sub-pathway: heme O from protoheme
Step 1 of 1: heme o synthase (EC 2.5.1.141). Genes: cyoE (DFR26_0725, A0A3E0HA47)
  heme b + (2E,6E)-farnesyl diphosphate + H2O = Fe(II)-heme o + diphosphate [RHEA:28070]
